Transport, periplasmatic in Bacteroides intestinalis 341 DSM 17393 (part 3 of 5)
Subsystem of AGORA2 Bacteroides intestinalis 341 DSM 17393, a genome-scale metabolic model of Bacteroides intestinalis 341 DSM 17393, version 2.01. It holds 849 reactions.

reaction | equation | compartment | EC | gene rule | PMID
DNPZ_M13tex: Donepezil Metabolite M13 diffusion extracellular to periplasm | Donepezil Metabolite M13 [extracellular space] <=> Donepezil Metabolite M13 [periplasm] | several | - | - | -
DNPZ_M13t2pp: Glucuronate transport in via proton symport Donepezil Metabolite M13, periplasmatic | Donepezil Metabolite M13 [periplasm] + proton [periplasm] => Donepezil Metabolite M13 [cytosol] + proton [cytosol] | several | - | - | -
DNPZ_M14tex: Donepezil Metabolite M14 diffusion extracellular to periplasm | Donepezil Metabolite M14 [extracellular space] <=> Donepezil Metabolite M14 [periplasm] | several | - | - | -
DNPZ_M14t2pp: Glucuronate transport in via proton symport Donepezil Metabolite M14, periplasmatic | Donepezil Metabolite M14 [periplasm] + proton [periplasm] => Donepezil Metabolite M14 [cytosol] + proton [cytosol] | several | - | - | -
DNPZ_M9tepp: beta-glucuronidase reaction product export Donepezil Metabolite M9, periplasmatic | Donepezil Metabolite M9 [cytosol] => Donepezil Metabolite M9 [periplasm] | several | - | - | -
DNPZ_M9tex: Donepezil Metabolite M9 diffusion extracellular to periplasm | Donepezil Metabolite M9 [extracellular space] <=> Donepezil Metabolite M9 [periplasm] | several | - | - | -
DOH_ETR_GLCtex: Etravarine Dihydroxylated Glucuronide diffusion extracellular to periplasm | Etravarine Dihydroxylated Glucuronide [extracellular space] <=> Etravarine Dihydroxylated Glucuronide [periplasm] | several | - | - | -
DOH_ETR_GLCt2pp: Glucuronate transport in via proton symport Etravarine Dihydroxylated Glucuronide, periplasmatic | Etravarine Dihydroxylated Glucuronide [periplasm] + proton [periplasm] => Etravarine Dihydroxylated Glucuronide [cytosol] + proton [cytosol] | several | - | - | -
DOH_ETRtepp: beta-glucuronidase reaction product export Etravarine Dihydroxylated (M4  M5  M6), periplasmatic | Etravarine Dihydroxylated (M4, M5, M6) [cytosol] => Etravarine Dihydroxylated (M4, M5, M6) [periplasm] | several | - | - | -
DOH_ETRtex: Etravarine Dihydroxylated (M4, M5, M6) diffusion extracellular to periplasm | Etravarine Dihydroxylated (M4, M5, M6) [extracellular space] <=> Etravarine Dihydroxylated (M4, M5, M6) [periplasm] | several | - | - | -
DOH_VCZ_GLCtex: Dihydroxyvoriconazole Glucuronide diffusion extracellular to periplasm | Dihydroxyvoriconazole Glucuronide [extracellular space] <=> Dihydroxyvoriconazole Glucuronide [periplasm] | several | - | - | -
DOH_VCZ_GLCt2pp: Glucuronate transport in via proton symport Dihydroxyvoriconazole Glucuronide, periplasmatic | Dihydroxyvoriconazole Glucuronide [periplasm] + proton [periplasm] => Dihydroxyvoriconazole Glucuronide [cytosol] + proton [cytosol] | several | - | - | -
DOH_VCZtepp: beta-glucuronidase reaction product export Dihydroxyvoriconazole, periplasmatic | Dihydroxyvoriconazole [cytosol] => Dihydroxyvoriconazole [periplasm] | several | - | - | -
DOH_VCZtex: Dihydroxyvoriconazole diffusion extracellular to periplasm | Dihydroxyvoriconazole [extracellular space] <=> Dihydroxyvoriconazole [periplasm] | several | - | - | -
DURItex: Deoxyuridine diffusion extracellular to periplasm | Deoxyuridine [extracellular space] <=> Deoxyuridine [periplasm] | several | - | - | -
DURIt2pp: deoxyuridine transport in via proton symport, periplasmatic | Deoxyuridine [periplasm] + proton [periplasm] => Deoxyuridine [cytosol] + proton [cytosol] | several | - | - | -
DXO_GLCtex: Dextrorphan O-Glucuronide diffusion extracellular to periplasm | Dextrorphan O-Glucuronide [extracellular space] <=> Dextrorphan O-Glucuronide [periplasm] | several | - | - | -
DXO_GLCt2pp: Glucuronate transport in via proton symport Dextrorphan O-Glucuronide, periplasmatic | Dextrorphan O-Glucuronide [periplasm] + proton [periplasm] => Dextrorphan O-Glucuronide [cytosol] + proton [cytosol] | several | - | - | -
DXOtepp: beta-glucuronidase reaction product export Dextrorphan, periplasmatic | Dextrorphan [cytosol] => Dextrorphan [periplasm] | several | - | - | -
DXOtex: Dextrorphan diffusion extracellular to periplasm | Dextrorphan [extracellular space] <=> Dextrorphan [periplasm] | several | - | - | -
EFV_GLCtex: Efavirenz Glucuronide diffusion extracellular to periplasm | Efavirenz Glucuronide [extracellular space] <=> Efavirenz Glucuronide [periplasm] | several | - | - | -
EFV_GLCt2pp: Glucuronate transport in via proton symport Efavirenz Glucuronide, periplasmatic | Efavirenz Glucuronide [periplasm] + proton [periplasm] => Efavirenz Glucuronide [cytosol] + proton [cytosol] | several | - | - | -
EFVtepp: beta-glucuronidase reaction product export Efavirenz, periplasmatic | Efavirenz [cytosol] => Efavirenz [periplasm] | several | - | - | -
EFVtex: Efavirenz diffusion extracellular to periplasm | Efavirenz [extracellular space] <=> Efavirenz [periplasm] | several | - | - | -
ELTR_GLCtex: Eltrombopag Glucuronide (M2) diffusion extracellular to periplasm | Eltrombopag Glucuronide (M2) [extracellular space] <=> Eltrombopag Glucuronide (M2) [periplasm] | several | - | - | -
ELTR_GLCt2pp: Glucuronate transport in via proton symport Eltrombopag Glucuronide (M2), periplasmatic | Eltrombopag Glucuronide (M2) [periplasm] + proton [periplasm] => Eltrombopag Glucuronide (M2) [cytosol] + proton [cytosol] | several | - | - | -
ELTR_M3tex: Eltrombopag M3 (Glucuronide Conjugate) diffusion extracellular to periplasm | Eltrombopag M3 (Glucuronide Conjugate) [extracellular space] <=> Eltrombopag M3 (Glucuronide Conjugate) [periplasm] | several | - | - | -
ELTR_M3t2pp: Glucuronate transport in via proton symport Eltrombopag M3 (Glucuronide Conjugate), periplasmatic | Eltrombopag M3 (Glucuronide Conjugate) [periplasm] + proton [periplasm] => Eltrombopag M3 (Glucuronide Conjugate) [cytosol] + proton [cytosol] | several | - | - | -
ELTR_M4tex: Eltrombopag M4 (Glucuronide Conjugate) diffusion extracellular to periplasm | Eltrombopag M4 (Glucuronide Conjugate) [extracellular space] <=> Eltrombopag M4 (Glucuronide Conjugate) [periplasm] | several | - | - | -
ELTR_M4t2pp: Glucuronate transport in via proton symport Eltrombopag M4 (Glucuronide Conjugate), periplasmatic | Eltrombopag M4 (Glucuronide Conjugate) [periplasm] + proton [periplasm] => Eltrombopag M4 (Glucuronide Conjugate) [cytosol] + proton [cytosol] | several | - | - | -
ELTRtepp: beta-glucuronidase reaction product export Eltrombopag, periplasmatic | Eltrombopag [cytosol] => Eltrombopag [periplasm] | several | - | - | -
ELTRtex: Eltrombopag diffusion extracellular to periplasm | Eltrombopag [extracellular space] <=> Eltrombopag [periplasm] | several | - | - | -
ESTRADIOLGLCtex: 17beta-estradiol 3-glucosiduronic acid diffusion extracellular to periplasm | 17beta-estradiol 3-glucosiduronic acid [extracellular space] <=> 17beta-estradiol 3-glucosiduronic acid [periplasm] | several | - | - | -
ESTRADIOLtepp: beta-glucuronidase reaction product export estradiol, periplasmatic | Estradiol c [cytosol] => Estradiol c [periplasm] | several | - | - | -
ESTRADIOLtex: estradiol diffusion extracellular to periplasm | Estradiol c [extracellular space] <=> Estradiol c [periplasm] | several | - | - | -
ESTRIOLGLCtex: 16-Glucuronide-estriol diffusion extracellular to periplasm | 16-Glucuronide-estriol [extracellular space] <=> 16-Glucuronide-estriol [periplasm] | several | - | - | -
ESTRIOLtepp: beta-glucuronidase reaction product export estriol, periplasmatic | Estriol c [cytosol] => Estriol c [periplasm] | several | - | - | -
ESTRIOLtex: estriol diffusion extracellular to periplasm | Estriol c [extracellular space] <=> Estriol c [periplasm] | several | - | - | -
ESTRONEGLCtex: estrone 3-glucosiduronic acid diffusion extracellular to periplasm | estrone 3-glucosiduronic acid [extracellular space] <=> estrone 3-glucosiduronic acid [periplasm] | several | - | - | -
ESTRONEtex: estrone diffusion extracellular to periplasm | Estrone cytosol [extracellular space] <=> Estrone cytosol [periplasm] | several | - | - | -
ESTRONEtpp: beta-glucuronidase reaction product export estrone, periplasmatic | Estrone cytosol [cytosol] => Estrone cytosol [periplasm] | several | - | - | -
EZTMB_GLCtex: Ezetimibe Glucuronide diffusion extracellular to periplasm | Ezetimibe Glucuronide [extracellular space] <=> Ezetimibe Glucuronide [periplasm] | several | - | - | -
EZTMB_GLCt2pp: Glucuronate transport in via proton symport Ezetimibe Glucuronide, periplasmatic | Ezetimibe Glucuronide [periplasm] + proton [periplasm] => Ezetimibe Glucuronide [cytosol] + proton [cytosol] | several | - | - | -
EZTMBtepp: beta-glucuronidase reaction product export Ezetimibe, periplasmatic | Ezetimibe [cytosol] => Ezetimibe [periplasm] | several | - | - | -
EZTMBtex: Ezetimibe diffusion extracellular to periplasm | Ezetimibe [extracellular space] <=> Ezetimibe [periplasm] | several | - | - | -
FE2tex: Fe2+ diffusion extracellular to periplasm | Fe2+ [extracellular space] <=> Fe2+ [periplasm] | several | - | - | -
FE2abcpp: iron (II) transport via ABC system, periplasmatic | ATP [cytosol] + Fe2+ [periplasm] + Water [cytosol] => ADP [cytosol] + Fe2+ [cytosol] + proton [cytosol] + hydrogenphosphate [cytosol] | several | - | - | -
FE3tex: Fe3+ diffusion extracellular to periplasm | Fe3+ [extracellular space] <=> Fe3+ [periplasm] | several | - | - | -
FE3abcpp: iron (III) transport via ABC system, periplasmatic | ATP [cytosol] + Fe3+ [periplasm] + Water [cytosol] => ADP [cytosol] + Fe3+ [cytosol] + proton [cytosol] + hydrogenphosphate [cytosol] | several | 3.6.3.30 | - | -
FOLtex: Folate diffusion extracellular to periplasm | Folate [extracellular space] <=> Folate [periplasm] | several | - | - | -
FOLabcpp: Folate transport via ECF transporter, periplasmatic | ATP [cytosol] + Folate [periplasm] + Water [cytosol] => ADP [cytosol] + Folate [cytosol] + proton [cytosol] + hydrogenphosphate [cytosol] | several | - | - | -
FORtex: Formate diffusion extracellular to periplasm | Formate [extracellular space] <=> Formate [periplasm] | several | - | - | -
FORtpp: formate transport via diffusion, periplasmatic | Formate [periplasm] <=> Formate [cytosol] | several | - | - | -
FRUtex: D-Fructose diffusion extracellular to periplasm | D-Fructose [extracellular space] <=> D-Fructose [periplasm] | several | - | - | -
FUMtex: Fumarate diffusion extracellular to periplasm | Fumarate [extracellular space] <=> Fumarate [periplasm] | several | - | - | -
FUMt2pp: fumarate irreversible transport via symport, periplasmatic | Fumarate [periplasm] + proton [periplasm] => Fumarate [cytosol] + proton [cytosol] | several | - | - | -
FVSGLUCtex: fluvstatin-glucuronide diffusion extracellular to periplasm | fluvstatin-glucuronide [extracellular space] <=> fluvstatin-glucuronide [periplasm] | several | - | - | -
FVSGLUCt2pp: Glucuronate transport in via proton symport fluvstatin-glucuronide, periplasmatic | fluvstatin-glucuronide [periplasm] + proton [periplasm] => fluvstatin-glucuronide [cytosol] + proton [cytosol] | several | - | - | -
FVSTETGLUtex: des-isopropyl-dihydro-fluvastatin-tetranor-glucuronide diffusion extracellular to periplasm | des-isopropyl-dihydro-fluvastatin-tetranor-glucuronide [extracellular space] <=> des-isopropyl-dihydro-fluvastatin-tetranor-glucuronide [periplasm] | several | - | - | -
FVSTETGLUt2pp: Glucuronate transport in via proton symport des-isopropyl-dihydro-fluvastatin-tetranor-glucuronide, periplasmatic | des-isopropyl-dihydro-fluvastatin-tetranor-glucuronide [periplasm] + proton [periplasm] => des-isopropyl-dihydro-fluvastatin-tetranor-glucuronide [cytosol] + proton [cytosol] | several | - | - | -
FVSTETtepp: beta-glucuronidase reaction product export des-isopropyl-dihydro-fluvastatin-tetranor, periplasmatic | des-isopropyl-dihydro-fluvastatin-tetranor [cytosol] => des-isopropyl-dihydro-fluvastatin-tetranor [periplasm] | several | - | - | -
FVSTETtex: des-isopropyl-dihydro-fluvastatin-tetranor diffusion extracellular to periplasm | des-isopropyl-dihydro-fluvastatin-tetranor [extracellular space] <=> des-isopropyl-dihydro-fluvastatin-tetranor [periplasm] | several | - | - | -
FVStepp: beta-glucuronidase reaction product export fluvastatin, periplasmatic | fluvastatin [cytosol] => fluvastatin [periplasm] | several | - | - | -
FVStex: fluvastatin diffusion extracellular to periplasm | fluvastatin [extracellular space] <=> fluvastatin [periplasm] | several | - | - | -
GALURt2rpp: galacturonate transport in via proton symport, periplasmatic | D-Galacturonate [cytosol] + proton [cytosol] <=> D-Galacturonate [periplasm] + proton [periplasm] | several | - | - | -
GALURtex: D-Galacturonate diffusion extracellular to periplasm | D-Galacturonate [extracellular space] <=> D-Galacturonate [periplasm] | several | - | - | -
GALtex: D-Galactose diffusion extracellular to periplasm | D-Galactose [extracellular space] <=> D-Galactose [periplasm] | several | - | - | -
GALabcpp: D-galactose transport via ABC system, periplasmatic | ATP [cytosol] + D-Galactose [periplasm] + Water [cytosol] => ADP [cytosol] + D-Galactose [cytosol] + proton [cytosol] + hydrogenphosphate [cytosol] | several | 3.6.3.17 | - | -
GALt1rpp: Galactose Transport (Uniport), periplasmatic | D-Galactose [periplasm] <=> D-Galactose [cytosol] | several | - | - | -
GCHOLAtex: Glycocholate diffusion extracellular to periplasm | glycocholate [extracellular space] <=> glycocholate [periplasm] | several | - | - | -
GLC3MEACPtex: glucuronide-conjugate of 3-methoxy-acetaminophen diffusion extracellular to periplasm | glucuronide-conjugate of 3-methoxy-acetaminophen [extracellular space] <=> glucuronide-conjugate of 3-methoxy-acetaminophen [periplasm] | several | - | - | -
GLC3MEACPt2pp: Glucuronate transport in via proton symport glucuronide-conjugate of 3-methoxy-acetaminophen, periplasmatic | glucuronide-conjugate of 3-methoxy-acetaminophen [periplasm] + proton [periplasm] => glucuronide-conjugate of 3-methoxy-acetaminophen [cytosol] + proton [cytosol] | several | - | - | -
GLCURtex: D-glucuronate diffusion extracellular to periplasm | D-glucuronate [extracellular space] <=> D-glucuronate [periplasm] | several | - | - | -
GLCURt2rpp: glucuronate transport in via proton symport, periplasmatic | D-glucuronate [periplasm] + proton [periplasm] <=> D-glucuronate [cytosol] + proton [cytosol] | several | - | - | -
GLC_Dtex: D-glucose diffusion extracellular to periplasm | D-glucose [extracellular space] <=> D-glucose [periplasm] | several | - | - | -
GLCabcpp: D-glucose transport via ABC system, periplasmatic | ATP [cytosol] + D-glucose [periplasm] + Water [cytosol] => ADP [cytosol] + D-glucose [cytosol] + proton [cytosol] + hydrogenphosphate [cytosol] | several | 3.6.3.17 | - | -
GLTMN_GLCtex: Galantamine Glucuronide diffusion extracellular to periplasm | Galantamine Glucuronide [extracellular space] <=> Galantamine Glucuronide [periplasm] | several | - | - | -
GLTMN_GLCt2pp: Glucuronate transport in via proton symport Galantamine Glucuronide, periplasmatic | Galantamine Glucuronide [periplasm] + proton [periplasm] => Galantamine Glucuronide [cytosol] + proton [cytosol] | several | - | - | -
GLTMNtepp: beta-glucuronidase reaction product export Galantamine, periplasmatic | Galantamine [cytosol] => Galantamine [periplasm] | several | - | - | -
GLTMNtex: Galantamine diffusion extracellular to periplasm | Galantamine [extracellular space] <=> Galantamine [periplasm] | several | - | - | -
GLYtex: Glycine diffusion extracellular to periplasm | Glycine [extracellular space] <=> Glycine [periplasm] | several | - | - | -
GMFL_GLCtex: Gemfibrozil 1-O-Beta-Glucuronide diffusion extracellular to periplasm | Gemfibrozil 1-O-Beta-Glucuronide [extracellular space] <=> Gemfibrozil 1-O-Beta-Glucuronide [periplasm] | several | - | - | -
GMFL_GLCt2pp: Glucuronate transport in via proton symport Gemfibrozil 1-O-Beta-Glucuronide, periplasmatic | Gemfibrozil 1-O-Beta-Glucuronide [periplasm] + proton [periplasm] => Gemfibrozil 1-O-Beta-Glucuronide [cytosol] + proton [cytosol] | several | - | - | -
GMFL_MIII_GLCtex: M3 Glucuronide diffusion extracellular to periplasm | M3 Glucuronide [extracellular space] <=> M3 Glucuronide [periplasm] | several | - | - | -
GMFL_MIII_GLCt2pp: Glucuronate transport in via proton symport M3 Glucuronide, periplasmatic | M3 Glucuronide [periplasm] + proton [periplasm] => M3 Glucuronide [cytosol] + proton [cytosol] | several | - | - | -
GMFL_MIIItepp: beta-glucuronidase reaction product export Gemfibrozil M3 (Benzoic Acid Metabolite), periplasmatic | Gemfibrozil M3 (Benzoic Acid Metabolite) [cytosol] => Gemfibrozil M3 (Benzoic Acid Metabolite) [periplasm] | several | - | - | -
GMFL_MIIItex: Gemfibrozil M3 (Benzoic Acid Metabolite) diffusion extracellular to periplasm | Gemfibrozil M3 (Benzoic Acid Metabolite) [extracellular space] <=> Gemfibrozil M3 (Benzoic Acid Metabolite) [periplasm] | several | - | - | -
GMFL_MII_GLCtex: M2 Glucuronide diffusion extracellular to periplasm | M2 Glucuronide [extracellular space] <=> M2 Glucuronide [periplasm] | several | - | - | -
GMFL_MII_GLCt2pp: Glucuronate transport in via proton symport M2 Glucuronide, periplasmatic | M2 Glucuronide [periplasm] + proton [periplasm] => M2 Glucuronide [cytosol] + proton [cytosol] | several | - | - | -
GMFL_MIItepp: beta-glucuronidase reaction product export Gemfibrozil M2 (Benzyl Alcohol Metabolite), periplasmatic | Gemfibrozil M2 (Benzyl Alcohol Metabolite) [cytosol] => Gemfibrozil M2 (Benzyl Alcohol Metabolite) [periplasm] | several | - | - | -
GMFL_MIItex: Gemfibrozil M2 (Benzyl Alcohol Metabolite) diffusion extracellular to periplasm | Gemfibrozil M2 (Benzyl Alcohol Metabolite) [extracellular space] <=> Gemfibrozil M2 (Benzyl Alcohol Metabolite) [periplasm] | several | - | - | -
GMFL_MI_GLCtex: M1 Glucuronide diffusion extracellular to periplasm | M1 Glucuronide [extracellular space] <=> M1 Glucuronide [periplasm] | several | - | - | -
GMFL_MI_GLCt2pp: Glucuronate transport in via proton symport M1 Glucuronide, periplasmatic | M1 Glucuronide [periplasm] + proton [periplasm] => M1 Glucuronide [cytosol] + proton [cytosol] | several | - | - | -
GMFL_MItepp: beta-glucuronidase reaction product export Gemfibrozil M1 (4-Ring Hydroxylated Metabolite), periplasmatic | Gemfibrozil M1 (4-Ring Hydroxylated Metabolite) [cytosol] => Gemfibrozil M1 (4-Ring Hydroxylated Metabolite) [periplasm] | several | - | - | -
GMFL_MItex: Gemfibrozil M1 (4-Ring Hydroxylated Metabolite) diffusion extracellular to periplasm | Gemfibrozil M1 (4-Ring Hydroxylated Metabolite) [extracellular space] <=> Gemfibrozil M1 (4-Ring Hydroxylated Metabolite) [periplasm] | several | - | - | -
GMFLtepp: beta-glucuronidase reaction product export Gemfibrozil, periplasmatic | Gemfibrozil [cytosol] => Gemfibrozil [periplasm] | several | - | - | -
GMFLtex: Gemfibrozil diffusion extracellular to periplasm | Gemfibrozil [extracellular space] <=> Gemfibrozil [periplasm] | several | - | - | -
GSNtex: Guanosine diffusion extracellular to periplasm | Guanosine [extracellular space] <=> Guanosine [periplasm] | several | - | - | -
GSNt2rpp: Guanosine Transport in via Proton Symport Reversible, periplasmatic | Guanosine [periplasm] + proton [periplasm] <=> Guanosine [cytosol] + proton [cytosol] | several | - | - | -
GTACMPtex: glucuronide-thiomethyl-acetaminophen conjugate diffusion extracellular to periplasm | glucuronide-thiomethyl-acetaminophen conjugate [extracellular space] <=> glucuronide-thiomethyl-acetaminophen conjugate [periplasm] | several | - | - | -
GTACMPt2pp: Glucuronate transport in via proton symport glucuronide-thiomethyl-acetaminophen conjugate, periplasmatic | glucuronide-thiomethyl-acetaminophen conjugate [periplasm] + proton [periplasm] => glucuronide-thiomethyl-acetaminophen conjugate [cytosol] + proton [cytosol] | several | - | - | -
H2Otex: Water diffusion extracellular to periplasm | Water [extracellular space] <=> Water [periplasm] | several | - | - | -
H2Otpp: H2O Transport via Diffusion, periplasmatic | Water [periplasm] <=> Water [cytosol] | several | - | - | -
H2Stex: Hydrogen sulfide diffusion extracellular to periplasm | Hydrogen sulfide [extracellular space] <=> Hydrogen sulfide [periplasm] | several | - | - | -
H2Stpp: h2s transport (diffusion), periplasmatic | Hydrogen sulfide [periplasm] <=> Hydrogen sulfide [cytosol] | several | - | - | -
H2tdpp: hydrogen transport, periplasmatic | Hydrogen [cytosol] <=> Hydrogen [periplasm] | several | - | - | -
H2tex: Hydrogen diffusion extracellular to periplasm | Hydrogen [extracellular space] <=> Hydrogen [periplasm] | several | - | - | -
HG2abcpp: Mercury (Hg+2) ABC transporter, periplasmatic | ATP [cytosol] + Water [cytosol] + Hg2+ [cytosol] => ADP [cytosol] + proton [cytosol] + Hg2+ [periplasm] + hydrogenphosphate [cytosol] | several | - | - | -
HG2tex: Hg2+ diffusion extracellular to periplasm | Hg2+ [extracellular space] <=> Hg2+ [periplasm] | several | - | - | -
HST_37_DIGLCtex: Hesperetin 3,7-Diglucuronide diffusion extracellular to periplasm | Hesperetin 3,7-Diglucuronide [extracellular space] <=> Hesperetin 3,7-Diglucuronide [periplasm] | several | - | - | -
HST_37_DIGLCt2pp: Glucuronate transport in via proton symport Hesperetin 3 7-Diglucuronide, periplasmatic | proton [periplasm] + Hesperetin 3,7-Diglucuronide [periplasm] => proton [cytosol] + Hesperetin 3,7-Diglucuronide [cytosol] | several | - | - | -
HST_3GLC_7Stex: Hesperetin 3-O-Glucuronide 7-Sulfate diffusion extracellular to periplasm | Hesperetin 3-O-Glucuronide 7-Sulfate [extracellular space] <=> Hesperetin 3-O-Glucuronide 7-Sulfate [periplasm] | several | - | - | -
HST_3GLC_7St2pp: Glucuronate transport in via proton symport Hesperetin 3-O-Glucuronide 7-Sulfate, periplasmatic | proton [periplasm] + Hesperetin 3-O-Glucuronide 7-Sulfate [periplasm] => proton [cytosol] + Hesperetin 3-O-Glucuronide 7-Sulfate [cytosol] | several | - | - | -
HST_3_GLCtex: Hesperetin 3-O-Glucuronide (Aglycone Of Hesperidin) diffusion extracellular to periplasm | Hesperetin 3-O-Glucuronide (Aglycone Of Hesperidin) [extracellular space] <=> Hesperetin 3-O-Glucuronide (Aglycone Of Hesperidin) [periplasm] | several | - | - | -
HST_3_GLCt2pp: Glucuronate transport in via proton symport Hesperetin 3-O-Glucuronide (Aglycone Of Hesperidin), periplasmatic | proton [periplasm] + Hesperetin 3-O-Glucuronide (Aglycone Of Hesperidin) [periplasm] => proton [cytosol] + Hesperetin 3-O-Glucuronide (Aglycone Of Hesperidin) [cytosol] | several | - | - | -
HST_3_GLCtepp: beta-glucuronidase reaction product export Hesperetin 3-O-Glucuronide (Aglycone Of Hesperidin), periplasmatic | Hesperetin 3-O-Glucuronide (Aglycone Of Hesperidin) [cytosol] => Hesperetin 3-O-Glucuronide (Aglycone Of Hesperidin) [periplasm] | several | - | - | -
HST_3_Stepp: beta-glucuronidase reaction product export Hesperetin 3-O-Sulfate, periplasmatic | Hesperetin 3-O-Sulfate [cytosol] => Hesperetin 3-O-Sulfate [periplasm] | several | - | - | -
HST_3_Stex: Hesperetin 3-O-Sulfate diffusion extracellular to periplasm | Hesperetin 3-O-Sulfate [extracellular space] <=> Hesperetin 3-O-Sulfate [periplasm] | several | - | - | -
HST_7GLC_3Stex: Hesperetin 7-O-Glucuronide 3-Sulfate diffusion extracellular to periplasm | Hesperetin 7-O-Glucuronide 3-Sulfate [extracellular space] <=> Hesperetin 7-O-Glucuronide 3-Sulfate [periplasm] | several | - | - | -
HST_7GLC_3St2pp: Glucuronate transport in via proton symport Hesperetin 7-O-Glucuronide 3-Sulfate, periplasmatic | proton [periplasm] + Hesperetin 7-O-Glucuronide 3-Sulfate [periplasm] => proton [cytosol] + Hesperetin 7-O-Glucuronide 3-Sulfate [cytosol] | several | - | - | -
HST_7_GLCtex: Hesperetin 7-O-Glucuronide (Aglycone Of Hesperidin) diffusion extracellular to periplasm | Hesperetin 7-O-Glucuronide (Aglycone Of Hesperidin) [extracellular space] <=> Hesperetin 7-O-Glucuronide (Aglycone Of Hesperidin) [periplasm] | several | - | - | -
HST_7_GLCt2pp: Glucuronate transport in via proton symport Hesperetin 7-O-Glucuronide (Aglycone Of Hesperidin), periplasmatic | proton [periplasm] + Hesperetin 7-O-Glucuronide (Aglycone Of Hesperidin) [periplasm] => proton [cytosol] + Hesperetin 7-O-Glucuronide (Aglycone Of Hesperidin) [cytosol] | several | - | - | -
HST_7_GLCtepp: beta-glucuronidase reaction product export Hesperetin 7-O-Glucuronide (Aglycone Of Hesperidin), periplasmatic | Hesperetin 7-O-Glucuronide (Aglycone Of Hesperidin) [cytosol] => Hesperetin 7-O-Glucuronide (Aglycone Of Hesperidin) [periplasm] | several | - | - | -
HST_7_Stepp: beta-glucuronidase reaction product export Hesperetin 7-O-Sulfate, periplasmatic | Hesperetin 7-O-Sulfate [cytosol] => Hesperetin 7-O-Sulfate [periplasm] | several | - | - | -
HST_7_Stex: Hesperetin 7-O-Sulfate diffusion extracellular to periplasm | Hesperetin 7-O-Sulfate [extracellular space] <=> Hesperetin 7-O-Sulfate [periplasm] | several | - | - | -
HSTtepp: beta-glucuronidase reaction product export Hesperetin, periplasmatic | Hesperetin [cytosol] => Hesperetin [periplasm] | several | - | - | -
HSTtex: Hesperetin diffusion extracellular to periplasm | Hesperetin [extracellular space] <=> Hesperetin [periplasm] | several | - | - | -
Htex: proton diffusion extracellular to periplasm | proton [extracellular space] <=> proton [periplasm] | several | - | - | -
IBUPGLUCtex: ibuprofen acyl glucuronide diffusion extracellular to periplasm | ibuprofen acyl glucuronide [extracellular space] <=> ibuprofen acyl glucuronide [periplasm] | several | - | - | -
IBUPGLUCt2pp: Glucuronate transport in via proton symport ibuprofen acyl glucuronide, periplasmatic | proton [periplasm] + ibuprofen acyl glucuronide [periplasm] => proton [cytosol] + ibuprofen acyl glucuronide [cytosol] | several | - | - | -
IBUP_Stepp: beta-glucuronidase reaction product export ibuprofen-S, periplasmatic | ibuprofen-S [cytosol] => ibuprofen-S [periplasm] | several | - | - | -
IBUP_Stex: ibuprofen-S diffusion extracellular to periplasm | ibuprofen-S [extracellular space] <=> ibuprofen-S [periplasm] | several | - | - | -
IMN_GLCtex: Indomethacin Glucuronide diffusion extracellular to periplasm | Indomethacin Glucuronide [extracellular space] <=> Indomethacin Glucuronide [periplasm] | several | - | - | -
IMN_GLCt2pp: Glucuronate transport in via proton symport Indomethacin Glucuronide, periplasmatic | proton [periplasm] + Indomethacin Glucuronide [periplasm] => proton [cytosol] + Indomethacin Glucuronide [cytosol] | several | - | - | -
IMNtepp: beta-glucuronidase reaction product export Indomethacin, periplasmatic | Indomethacin [cytosol] => Indomethacin [periplasm] | several | - | - | -
IMNtex: Indomethacin diffusion extracellular to periplasm | Indomethacin [extracellular space] <=> Indomethacin [periplasm] | several | - | - | -
INDOLEtex: Indole diffusion extracellular to periplasm | Indole [extracellular space] <=> Indole [periplasm] | several | - | - | -
INDOLEt2rpp: Indole transport via proton symport, reversible, periplasmatic | proton [periplasm] + Indole [periplasm] <=> proton [cytosol] + Indole [cytosol] | several | - | - | -
INStex: Inosine diffusion extracellular to periplasm | Inosine [extracellular space] <=> Inosine [periplasm] | several | - | - | -
INSt2pp: Inosine Transport in via Proton Symport, Reversible, periplasmatic | proton [periplasm] + Inosine [periplasm] <=> proton [cytosol] + Inosine [cytosol] | several | - | - | -
INV_M1tex: Indanyl Glucuronide M1 diffusion extracellular to periplasm | Indanyl Glucuronide M1 [extracellular space] <=> Indanyl Glucuronide M1 [periplasm] | several | - | - | -
INV_M1t2pp: Glucuronate transport in via proton symport Indanyl Glucuronide M1, periplasmatic | proton [periplasm] + Indanyl Glucuronide M1 [periplasm] => proton [cytosol] + Indanyl Glucuronide M1 [cytosol] | several | - | - | -
INVtepp: beta-glucuronidase reaction product export Indinavir, periplasmatic | Indinavir [cytosol] => Indinavir [periplasm] | several | - | - | -
INVtex: Indinavir diffusion extracellular to periplasm | Indinavir [extracellular space] <=> Indinavir [periplasm] | several | - | - | -
ISOBUTtex: Isobutyrate, 2-Methylpropanoate diffusion extracellular to periplasm | Isobutyrate, 2-Methylpropanoate [extracellular space] <=> Isobutyrate, 2-Methylpropanoate [periplasm] | several | - | - | -
ISOBUTt2rpp: Isobutyrate transport via proton symport, periplasmatic | proton [periplasm] + Isobutyrate, 2-Methylpropanoate [periplasm] <=> proton [cytosol] + Isobutyrate, 2-Methylpropanoate [cytosol] | several | - | - | -
ISOCAPRtex: Isocaproate diffusion extracellular to periplasm | Isocaproate [extracellular space] <=> Isocaproate [periplasm] | several | - | - | -
ISOCAPRt2rpp: Isocaproate transport via proton symport, periplasmatic | proton [periplasm] + Isocaproate [periplasm] <=> proton [cytosol] + Isocaproate [cytosol] | several | - | - | -
ISOSORBIDE_5MN_GLCtex: Isosorbide 5-Mononitrate 2-Beta-D-Glucuronide diffusion extracellular to periplasm | Isosorbide 5-Mononitrate 2-Beta-D-Glucuronide [extracellular space] <=> Isosorbide 5-Mononitrate 2-Beta-D-Glucuronide [periplasm] | several | - | - | -
ISOSORBIDE_5MN_GLCt2pp: Glucuronate transport in via proton symport Isosorbide 5-Mononitrate 2-Beta-D-Glucuronide, periplasmatic | proton [periplasm] + Isosorbide 5-Mononitrate 2-Beta-D-Glucuronide [periplasm] => proton [cytosol] + Isosorbide 5-Mononitrate 2-Beta-D-Glucuronide [cytosol] | several | - | - | -
ISOSORBIDE_5MNtepp: beta-glucuronidase reaction product export Isosorbide 5-Mononitrate, periplasmatic | Isosorbide 5-Mononitrate [cytosol] => Isosorbide 5-Mononitrate [periplasm] | several | - | - | -
ISOSORBIDE_5MNtex: Isosorbide 5-Mononitrate  diffusion extracellular to periplasm | Isosorbide 5-Mononitrate [extracellular space] <=> Isosorbide 5-Mononitrate [periplasm] | several | - | - | -
ISOVALtex: Isovalerate, 3-Methylbutanoate diffusion extracellular to periplasm | Isovalerate, 3-Methylbutanoate [extracellular space] <=> Isovalerate, 3-Methylbutanoate [periplasm] | several | - | - | -
ISOVALt2rpp: Isovalerate transport via proton symport, periplasmatic | proton [periplasm] + Isovalerate, 3-Methylbutanoate [periplasm] <=> proton [cytosol] + Isovalerate, 3-Methylbutanoate [cytosol] | several | - | - | -
KPROFEN_GLCtex: Ketoprofen Glucuronide diffusion extracellular to periplasm | Ketoprofen Glucuronide [extracellular space] <=> Ketoprofen Glucuronide [periplasm] | several | - | - | -
KPROFEN_GLCt2pp: Glucuronate transport in via proton symport Ketoprofen Glucuronide, periplasmatic | proton [periplasm] + Ketoprofen Glucuronide [periplasm] => proton [cytosol] + Ketoprofen Glucuronide [cytosol] | several | - | - | -
KPROFENtepp: beta-glucuronidase reaction product export Ketoprofen (2-(3-Benzoylphenyl)Propionic Acid), periplasmatic | Ketoprofen (2-(3-Benzoylphenyl)Propionic Acid) [cytosol] => Ketoprofen (2-(3-Benzoylphenyl)Propionic Acid) [periplasm] | several | - | - | -
KPROFENtex: Ketoprofen (2-(3-Benzoylphenyl)Propionic Acid) diffusion extracellular to periplasm | Ketoprofen (2-(3-Benzoylphenyl)Propionic Acid) [extracellular space] <=> Ketoprofen (2-(3-Benzoylphenyl)Propionic Acid) [periplasm] | several | - | - | -
Ktex: potassium diffusion extracellular to periplasm | potassium [extracellular space] <=> potassium [periplasm] | several | - | - | -
Kt1rpp: potassium transport via uniport reversible (facilitated diffusion), periplasmatic | potassium [periplasm] <=> potassium [cytosol] | several | - | - | -
Kt3pp: potassium proton antiporter irreversible, periplasmatic | proton [periplasm] + potassium [cytosol] => proton [cytosol] + potassium [periplasm] | several | - | - | -
LACTLtex: Lactulose diffusion extracellular to periplasm | Lactulose [extracellular space] <=> Lactulose [periplasm] | several | - | - | -
LACTLtpp: Lactulose transport via proton symport, periplasmatic | proton [periplasm] + Lactulose [periplasm] <=> proton [cytosol] + Lactulose [cytosol] | several | - | - | -
LAC_Dtex: D-lactate diffusion extracellular to periplasm | D-lactate [extracellular space] <=> D-lactate [periplasm] | several | - | - | -
D_LACt2pp: D-Lactate Transport via Proton Symport, periplasmatic | proton [periplasm] + D-lactate [periplasm] <=> proton [cytosol] + D-lactate [cytosol] | several | - | - | -
LCTStex: Lactose diffusion extracellular to periplasm | Lactose [extracellular space] <=> Lactose [periplasm] | several | - | - | -
LCTSabcpp: lactose transport via ABC system (import), periplasmatic | ATP [cytosol] + Water [cytosol] + Lactose [periplasm] => ADP [cytosol] + proton [cytosol] + Lactose [cytosol] + hydrogenphosphate [cytosol] | several | - | - | -
LEU_Ltex: L-leucine diffusion extracellular to periplasm | L-leucine [extracellular space] <=> L-leucine [periplasm] | several | - | - | -
LEUt2rpp: L-leucine reversible transport via proton symport, periplasmatic | proton [periplasm] + L-leucine [periplasm] <=> proton [cytosol] + L-leucine [cytosol] | several | - | - | -
LST4EXPtepp: beta-glucuronidase reaction product export Losartan-E3174/ losartan-M6, periplasmatic | Losartan-E3174/ losartan-M6 [cytosol] => Losartan-E3174/ losartan-M6 [periplasm] | several | - | - | -
LST4EXPtex: Losartan-E3174/ losartan-M6 diffusion extracellular to periplasm | Losartan-E3174/ losartan-M6 [extracellular space] <=> Losartan-E3174/ losartan-M6 [periplasm] | several | - | - | -
LSTN1GLUCtex: Losartan-N1-glucuronide diffusion extracellular to periplasm | Losartan-N1-glucuronide [extracellular space] <=> Losartan-N1-glucuronide [periplasm] | several | - | - | -
LSTN1GLUCt2pp: Glucuronate transport in via proton symport Losartan-N1-glucuronide, periplasmatic | proton [periplasm] + Losartan-N1-glucuronide [periplasm] => proton [cytosol] + Losartan-N1-glucuronide [cytosol] | several | - | - | -
LSTNM4tex: Losartan-M4 (glucuronide derivative) diffusion extracellular to periplasm | Losartan-M4 (glucuronide derivative) [extracellular space] <=> Losartan-M4 (glucuronide derivative) [periplasm] | several | - | - | -